A KEGG organism pathway
Organism: Paraburkholderia caffeinilytica (Prokaryotes > Bacteria > Betaproteobacteria > Paraburkholderia)
Projected from a reference pathway through KEGG orthologs, so not all of it need apply to this organism.

[Reactions]
Naphthalene => cis-1,2-Dihydronaphthalene-1,2-diol. Naphthalene + Oxygen + NADH + H+ <=> cis-1,2-Dihydronaphthalene-1,2-diol + NAD+ (R02968, EC 1.14.12.12). Catalysed by naphthalene 1,2-dioxygenase ferredoxin component: DSC91_002388.
Salicylate => 2,5-Dihydroxybenzoate. Salicylate + NADH + Oxygen + H+ <=> 2,5-Dihydroxybenzoate + NAD+ + H2O (R07709, EC 1.14.13.172). Catalysed by naphthalene 1,2-dioxygenase ferredoxin component: DSC91_002388.
Salicylate => 2,5-Dihydroxybenzoate. Salicylate + NADPH + Oxygen + H+ <=> 2,5-Dihydroxybenzoate + NADP+ + H2O (R07710, EC 1.14.13.172). Catalysed by naphthalene 1,2-dioxygenase ferredoxin component: DSC91_002388.
1-Methylnaphthalene => cis-1,2-Dihydroxy-1,2-dihydro-8-methylnaphthalene. 1-Methylnaphthalene + Oxygen + NADH + H+ <=> cis-1,2-Dihydroxy-1,2-dihydro-8-methylnaphthalene + NAD+ (R06909, EC 1.14.12.12). Catalysed by naphthalene 1,2-dioxygenase ferredoxin component: DSC91_002388.
1-Hydroxymethylnaphthalene => 1-Naphthaldehyde. 1-Hydroxymethylnaphthalene + NAD+ <=> 1-Naphthaldehyde + NADH + H+ (R06917, EC 1.1.1.1). Catalysed by S-(hydroxymethyl)glutathione dehydrogenase / alcohol dehydrogenase: DSC91_004664, DSC91_007655; alcohol dehydrogenase, propanol-preferring: DSC91_007546.
(2-Naphthyl)methanol => 2-Naphthaldehyde. (2-Naphthyl)methanol + NAD+ <=> 2-Naphthaldehyde + NADH + H+ (R06927, EC 1.1.1.1). Catalysed by S-(hydroxymethyl)glutathione dehydrogenase / alcohol dehydrogenase: DSC91_004664, DSC91_007655; alcohol dehydrogenase, propanol-preferring: DSC91_007546.
(2-Naphthyl)methanol => cis-1,2-Dihydroxy-1,2-dihydro-7-hydroxymethylnaphthalene. (2-Naphthyl)methanol + Oxygen + NADH + H+ <=> cis-1,2-Dihydroxy-1,2-dihydro-7-hydroxymethylnaphthalene + NAD+ (R06930, EC 1.14.12.12). Catalysed by naphthalene 1,2-dioxygenase ferredoxin component: DSC91_002388.
2-Methylnaphthalene => cis-1,2-Dihydroxy-1,2-dihydro-7-methylnaphthalene. 2-Methylnaphthalene + Oxygen + NADH + H+ <=> cis-1,2-Dihydroxy-1,2-dihydro-7-methylnaphthalene + NAD+ (R06937, EC 1.14.12.12). Catalysed by naphthalene 1,2-dioxygenase ferredoxin component: DSC91_002388.

This pathway is Naphthalene degradation - Paraburkholderia caffeinilytica.
KEGG pathway pcaf00626
Class: Metabolism > Xenobiotics biodegradation and metabolism
